One subsystem of EMBL GEMs Acinetobacter nectaris CIP 110549, a genome-scale metabolic model of Acinetobacter nectaris CIP 110549: 14 reactions and 4 genes.
The model file names no subsystems; reactions are grouped by the subsystem or pathway that their identifiers have in BiGG, VMH, KEGG or MetaCyc, so a group may be only a fragment of its pathway.

1. 3OXOADPt LPAREN ex RPAREN
   3-Oxoadipate [extracellular space] ⇌ 3-Oxoadipate [periplasm]

2. 4-Hydroxybenzoate transport (extracellular)
   4-Hydroxybenzoate [extracellular space] ⇌ 4-Hydroxybenzoate [periplasm]
   Genes: WP_023272913.1 or WP_023273895.1

3. Adenosine transport via diffusion (extracellular to periplasm)
   Adenosine [extracellular space] ⇌ Adenosine [periplasm]
   Genes: WP_023273313.1

4. Butanol transport via diffusion (extracellular to periplasm)
   Butanol [extracellular space] ⇌ Butanol [periplasm]
   Genes: WP_023272913.1 or WP_023273895.1

5. Benzoate transport via diffusion (extracellular to periplasm)
   Benzoate [extracellular space] ⇌ Benzoate [periplasm]
   Genes: WP_023272913.1 or WP_023273895.1

6. CHOLS LPAREN ex RPAREN
   Choline sulfate [extracellular space] ⇌ Choline sulfate [periplasm]
   Genes: WP_023272751.1

7. Cromate transport via diffusion (extracellular to periplasm)
   Chromate [extracellular space] ⇌ Chromate [periplasm]
   Genes: WP_023272913.1 or WP_023273895.1

8. Fe-enterobactin transport via ton system (extracellular)
   Fe-enterobactin [extracellular space] + H+ [periplasm] → H+ [cytosol] + Fe-enterobactin [periplasm]

9. Guanine transport via diffusion (extracellular to periplasm)
   Guanine [extracellular space] ⇌ Guanine [periplasm]
   Genes: WP_023272913.1 or WP_023273313.1 or WP_023273895.1

10. Isobutyrate transport via diffusion (extracellular to periplasm)
   Isobutyrate [extracellular space] ⇌ Isobutyrate [periplasm]
   Genes: WP_023272913.1 or WP_023273895.1

11. Inosine transport via diffusion (extracellular to periplasm)
   Inosine [extracellular space] ⇌ Inosine [periplasm]
   Genes: WP_023273313.1

12. Oxalate:Formate antiporter (extracellular to periplasm)
   Oxalate [extracellular space] ⇌ Oxalate [periplasm]
   Genes: WP_023272913.1 or WP_023273895.1

13. Toluene  outer membrane porin transport
   Toluene [extracellular space] ⇌ Toluene [periplasm]
   Genes: WP_023272913.1 or WP_023273895.1

14. Uridine transport via diffusion (extracellular to periplasm)
   Uridine [extracellular space] ⇌ Uridine [periplasm]
   Genes: WP_023273313.1

Genes: WP_023272913.1, WP_023273895.1, WP_023273313.1, WP_023272751.1

Subsystem: Transport, Outer Membrane